GMP biosynthesis in Entomobacter blattae

Class: Purine metabolism. Proteins placed by automatic annotation (unreviewed entries).

Sub-pathway: GMP from XMP (L-Gln route)
Step 1 of 1: GMP synthase (glutamine-hydrolyzing) (EC 6.3.5.2). Genes: guaA (JGUZn3_01030, A0A7H1NNL0)
  XMP + L-glutamine + ATP + H2O = GMP + L-glutamate + AMP + diphosphate + 2 H(+) [RHEA:11680]
